RNA processing > pre-mRNA splicing > U2-type-intron-specific major spliceosome > U2 small nuclear ribonucleoprotein particle (snRNP) > pre-mRNA splicing factor (SF1)
Acer truncatum, MapMan bin assignment (PLAZA 5.0)

Identifier: 16.2.1.2.9
Parent bin: RNA processing > pre-mRNA splicing > U2-type-intron-specific major spliceosome > U2 small nuclear ribonucleoprotein particle (snRNP)

Genes assigned to this bin (1):
- Atru.chr1.828
